A KEGG organism pathway
Organism: Elizabethkingia ursingii (Prokaryotes > Bacteria > Bacteroidota > Elizabethkingia)
Projected from a reference pathway through KEGG orthologs, so not all of it need apply to this organism.

Reaction sequence 1
1) L-Methionine => S-Adenosyl-L-methionine. Orthophosphate + Diphosphate + S-Adenosyl-L-methionine <=> ATP + L-Methionine + H2O (R00177, EC 2.5.1.6). Catalysed by S-adenosylmethionine synthetase: BBD34_08200.
2) S-Adenosyl-L-methionine => S-Adenosyl-L-homocysteine. S-Adenosyl-L-methionine + DNA cytosine <=> S-Adenosyl-L-homocysteine + 5-Methylcytosine in DNA (R04858, EC 2.1.1.37). Catalysed by DNA (cytosine-5)-methyltransferase 1: BBD34_12140.
3) S-Adenosyl-L-homocysteine => L-Homocysteine. S-Adenosyl-L-homocysteine + H2O <=> Adenosine + L-Homocysteine (R00192, EC 3.13.2.1). Catalysed by adenosylhomocysteinase: BBD34_17850.
4) L-Serine + L-Homocysteine => L-Cystathionine. L-Serine + L-Homocysteine <=> L-Cystathionine + H2O (R01290, EC 4.2.1.22). Catalysed by cystathionine beta-synthase: BBD34_02140, BBD34_14265.

Reaction sequence 2 (genes listed for only part of it)
1) L-Aspartate => 4-Phospho-L-aspartate. ATP + L-Aspartate <=> ADP + 4-Phospho-L-aspartate (R00480, EC 2.7.2.4). Catalysed by aspartate kinase: BBD34_03835, BBD34_05075; bifunctional aspartokinase / homoserine dehydrogenase 1: BBD34_00365, BBD34_07365.
2) 4-Phospho-L-aspartate => L-Aspartate 4-semialdehyde. L-Aspartate 4-semialdehyde + Orthophosphate + NADP+ <=> 4-Phospho-L-aspartate + NADPH + H+ (R02291, EC 1.2.1.11). Catalysed by aspartate-semialdehyde dehydrogenase: BBD34_08115.
3) L-Aspartate 4-semialdehyde <=> L-Homoserine. L-Homoserine + NAD+ <=> L-Aspartate 4-semialdehyde + NADH + H+ (R01773, EC 1.1.1.3). Catalysed by bifunctional aspartokinase / homoserine dehydrogenase 1: BBD34_00365, BBD34_07365. Alternatively: L-Homoserine + NADP+ <=> L-Aspartate 4-semialdehyde + NADPH + H+ (R01775, EC 1.1.1.3). Catalysed by bifunctional aspartokinase / homoserine dehydrogenase 1: BBD34_00365, BBD34_07365.
4) L-Homoserine <=> O-Succinyl-L-homoserine. Succinyl-CoA + L-Homoserine <=> CoA + O-Succinyl-L-homoserine (R01777, EC 2.3.1.46). Catalysed by homoserine O-acetyltransferase/O-succinyltransferase: BBD34_07370.
5) O-Succinyl-L-homoserine => L-Cystathionine. Reaction R03260. No gene is listed for this step.
6) From the product of step 3: L-Homoserine => O-Phospho-L-homoserine. ATP + L-Homoserine <=> ADP + O-Phospho-L-homoserine (R01771, EC 2.7.1.39). Catalysed by homoserine kinase: BBD34_00370.
7) O-Phospho-L-homoserine => L-Cystathionine. Reaction R13363. No gene is listed for this step.
8) L-Cystathionine => L-Homocysteine. L-Cystathionine + H2O <=> L-Homocysteine + Ammonia + Pyruvate (R01286, EC 4.4.1.13). Catalysed by cysteine-S-conjugate beta-lyase: BBD34_15485.
9) L-Homocysteine => L-Methionine. 5-Methyltetrahydrofolate + L-Homocysteine <=> Tetrahydrofolate + L-Methionine (R00946, EC 2.1.1.13). Catalysed by 5-methyltetrahydrofolate--homocysteine methyltransferase: BBD34_07345, BBD34_07350. Alternatively: 5-Methyltetrahydropteroyltri-L-glutamate + L-Homocysteine <=> Tetrahydropteroyltri-L-glutamate + L-Methionine (R04405, EC 2.1.1.14). Catalysed by 5-methyltetrahydropteroyltriglutamate--homocysteine methyltransferase: BBD34_14235.

Further reactions
- 5'-Methylthioadenosine => 5-Methylthio-D-ribose. 5'-Methylthioadenosine + H2O <=> Adenine + 5-Methylthio-D-ribose (R01401, EC 3.2.2.9). Catalysed by adenosylhomocysteine nucleosidase: BBD34_09405.
- S-Adenosyl-L-homocysteine => S-Ribosyl-L-homocysteine. S-Adenosyl-L-homocysteine + H2O <=> S-Ribosyl-L-homocysteine + Adenine (R00194, EC 3.2.2.9). Catalysed by adenosylhomocysteine nucleosidase: BBD34_09405.
- L-Serine <=> O-Acetyl-L-serine. L-Serine + Acetyl-CoA <=> O-Acetyl-L-serine + CoA (R00586, EC 2.3.1.30). Catalysed by serine O-acetyltransferase: BBD34_05705, BBD34_05890.
- Methanethiol => L-Methionine. O-Acetyl-L-homoserine + Methanethiol <=> L-Methionine + Acetate (R00651, EC 2.5.1.49). Catalysed by O-acetylhomoserine (thiol)-lyase: BBD34_07490.
- L-Homoserine => O-Acetyl-L-homoserine. Acetyl-CoA + L-Homoserine <=> CoA + O-Acetyl-L-homoserine (R01776, EC 2.3.1.31). Catalysed by homoserine O-acetyltransferase/O-succinyltransferase: BBD34_07370.
- O-Acetyl-L-homoserine => L-Homocysteine. O-Acetyl-L-homoserine + Hydrogen sulfide <=> L-Homocysteine + Acetate (R01287, EC 2.5.1.49). Catalysed by O-acetylhomoserine (thiol)-lyase: BBD34_07490.
- O-Acetyl-L-homoserine => L-Homocysteine. O-Acetyl-L-homoserine + Thiosulfate + Thioredoxin + H+ <=> L-Homocysteine + Sulfite + Thioredoxin disulfide + Acetate (R02026). Catalysed by O-acetylhomoserine (thiol)-lyase: BBD34_07490.
- 2-Oxobutanoate <=> (S)-2-Aminobutanoate. (S)-2-Aminobutanoate + 2-Oxoglutarate <=> 2-Oxobutanoate + L-Glutamate (R10991, EC 2.6.1.42). Catalysed by branched-chain amino acid aminotransferase: BBD34_18420.
- O-Succinyl-L-homoserine => L-Homocysteine. O-Succinyl-L-homoserine + Hydrogen sulfide <=> L-Homocysteine + Succinate (R01288, EC 2.5.1.-). Catalysed by O-succinylhomoserine sulfhydrylase: BBD34_07360.
- L-Cysteine <=> Pyruvate. L-Cysteine + H2O <=> Hydrogen sulfide + Pyruvate + Ammonia (R00782, EC 4.4.1.13). Catalysed by cysteine-S-conjugate beta-lyase: BBD34_15485.
- 3-Sulfino-L-alanine => 3-Sulfinylpyruvate. 3-Sulfino-L-alanine + 2-Oxoglutarate <=> 3-Sulfinylpyruvate + L-Glutamate (R02619, EC 2.6.1.1). Catalysed by aspartate aminotransferase: BBD34_00465, BBD34_02240, BBD34_12415.
- Mercaptopyruvate => Pyruvate. Mercaptopyruvate + Thioredoxin <=> Hydrogen sulfide + Pyruvate + Thioredoxin disulfide (R03105, EC 2.8.1.2). Catalysed by thiosulfate/3-mercaptopyruvate sulfurtransferase: BBD34_08085.
- L-Cysteine <=> Mercaptopyruvate. L-Cysteine + 2-Oxoglutarate <=> Mercaptopyruvate + Glutamate (R00896, EC 2.6.1.1). Catalysed by aspartate aminotransferase: BBD34_00465, BBD34_02240, BBD34_12415.
- L-Cysteate <=> 3-Sulfopyruvate. L-Cysteate + 2-Oxoglutarate <=> 3-Sulfopyruvate + L-Glutamate (R02433, EC 2.6.1.1). Catalysed by aspartate aminotransferase: BBD34_00465, BBD34_02240, BBD34_12415.
- L-Cystine => Thiocysteine. L-Cystine + H2O <=> Pyruvate + Ammonia + Thiocysteine (R02408, EC 4.4.1.13). Catalysed by cysteine-S-conjugate beta-lyase: BBD34_15485.
- L-Serine => Dehydroalanine. L-Serine <=> Dehydroalanine + H2O (R00590, EC 4.3.1.17). Catalysed by L-serine dehydratase: BBD34_03570.
- O-Phospho-L-serine <=> 3-Phosphonooxypyruvate. O-Phospho-L-serine + 2-Oxoglutarate <=> 3-Phosphonooxypyruvate + L-Glutamate (R04173, EC 2.6.1.52). Catalysed by phosphoserine aminotransferase: BBD34_01090.
- 3-Phosphonooxypyruvate <=> 3-Phospho-D-glycerate. 3-Phospho-D-glycerate + NAD+ <=> 3-Phosphonooxypyruvate + NADH + H+ (R01513, EC 1.1.1.95). Catalysed by D-3-phosphoglycerate dehydrogenase / 2-oxoglutarate reductase: BBD34_01095, BBD34_08255, BBD34_12190, BBD34_18545.
- L-Methionine S-oxide => L-Methionine. L-Methionine + Thioredoxin disulfide + H2O <=> L-Methionine S-oxide + Thioredoxin (R02025, EC 1.8.4.14). Catalysed by L-methionine (R)-S-oxide reductase: BBD34_03650.
- (2R)-3-Sulfolactate <=> 3-Sulfopyruvate. (2R)-3-Sulfolactate + NAD+ <=> 3-Sulfopyruvate + NADH + H+ (R07136, EC 1.1.1.37). Catalysed by malate dehydrogenase: BBD34_12810.

Other genes on the map
- BBD34_05700: cysteine synthase

This pathway is Cysteine and methionine metabolism - Elizabethkingia ursingii.
KEGG pathway ego00270
Class: Metabolism > Amino acid metabolism

Modules complete in this genome
- Cysteine biosynthesis, serine => cysteine (M00021)
- Methionine degradation (M00035)
